A KEGG organism pathway
Organism: Leucobacter sp. HNU (Prokaryotes > Bacteria > Actinomycetota > Leucobacter)
Projected from a reference pathway through KEGG orthologs, so not all of it need apply to this organism.
Only part of this genome's gene assignments is listed here.

Reactions
- alpha-D-Glucose => alpha-D-Glucose 6-phosphate. Polyphosphate + alpha-D-Glucose <=> Polyphosphate + alpha-D-Glucose 6-phosphate (R02189, EC 2.7.1.63). Catalysed by polyphosphate glucokinase: ppgK (AB3K78_09760).
- Glycerone phosphate <=> D-Glyceraldehyde 3-phosphate. D-Glyceraldehyde 3-phosphate <=> Glycerone phosphate (R01015, EC 5.3.1.1). Catalysed by triosephosphate isomerase (TIM): tpiA (AB3K78_05880).
- 2-Phospho-D-glycerate <=> Phosphoenolpyruvate. 2-Phospho-D-glycerate <=> Phosphoenolpyruvate + H2O (R00658, EC 4.2.1.11). Catalysed by enolase 1/2/3: eno (AB3K78_08665).
- Phosphoenolpyruvate => Pyruvate. ATP + Pyruvate <=> ADP + Phosphoenolpyruvate (R00200, EC 2.7.1.40). Catalysed by pyruvate kinase: pyk (AB3K78_04735).
- D-Fructose 1,6-bisphosphate => D-Fructose 6-phosphate. D-Fructose 1,6-bisphosphate + H2O <=> D-Fructose 6-phosphate + Orthophosphate (R00762, EC 3.1.3.11). Catalysed by fructose-1,6-bisphosphatase II: glpX (AB3K78_02075).
- Pyruvate + Thiamin diphosphate => 2-(alpha-Hydroxyethyl)thiamine diphosphate. Pyruvate + Thiamin diphosphate <=> 2-(alpha-Hydroxyethyl)thiamine diphosphate + CO2 (R00014, EC 1.2.4.1). Catalysed by pyruvate dehydrogenase E1 component: aceE (AB3K78_06105).
- 2-(alpha-Hydroxyethyl)thiamine diphosphate + Enzyme N6-(lipoyl)lysine <=> [Dihydrolipoyllysine-residue acetyltransferase] S-acetyldihydrolipoyllysine + Thiamin diphosphate (R03270, EC 1.2.4.1). Catalysed by pyruvate dehydrogenase E1 component: aceE.
- Enzyme N6-(dihydrolipoyl)lysine <=> Enzyme N6-(lipoyl)lysine. Enzyme N6-(dihydrolipoyl)lysine + NAD+ <=> Enzyme N6-(lipoyl)lysine + NADH + H+ (R07618, EC 1.8.1.4). Catalysed by dihydrolipoyl dehydrogenase: lpdA (AB3K78_05410).
- beta-D-Glucose => beta-D-Glucose 6-phosphate. Polyphosphate + beta-D-Glucose <=> Polyphosphate + beta-D-Glucose 6-phosphate (R02187, EC 2.7.1.63). Catalysed by polyphosphate glucokinase: ppgK.
- Acetaldehyde <=> Acetate. Acetaldehyde + NAD+ + H2O <=> Acetate + NADH + H+ (R00710, EC 1.2.1.3). Catalysed by aldehyde dehydrogenase (NAD+): AB3K78_01745.

Name of this pathway: Glycolysis / Gluconeogenesis - Leucobacter sp. HNU
KEGG pathway leuc00010
Class: Metabolism > Carbohydrate metabolism

Modules complete in this genome
- Glycolysis, core module involving three-carbon compounds (M00002)
